MapMan bin: Cytoskeleton organisation > microfilament network > actin polymerisation > SCAR/WAVE ARP2/3-activating complex > component BRK1
Species: Lotus japonicus
Database: MapMan bin assignment (PLAZA 5.0)
Identifier: 20.2.2.2.3
Parent bin: Cytoskeleton organisation > microfilament network > actin polymerisation > SCAR/WAVE ARP2/3-activating complex

Genes assigned to this bin (1):
- Lj2g0010143
